Lipoprotein biosynthesis (diacylglyceryl transfer) in Lactovum miscens

Class: Protein modification. Proteins placed by automatic annotation (unreviewed entries).

Member: phosphatidylglycerol--prolipoprotein diacylglyceryl transferase (EC 2.5.1.145). Genes: lgt (HNQ37_000937, A0A841C6Y1)
  L-cysteinyl-[prolipoprotein] + a 1,2-diacyl-sn-glycero-3-phospho-(1'-sn-glycerol) = an S-1,2-diacyl-sn-glyceryl-L-cysteinyl-[prolipoprotein] + sn-glycerol 1-phosphate + H(+) [RHEA:56712]
